# Cell cycle organisation > DNA replication > maturation

Organism: Aquilegia oxysepala
Source: MapMan bin assignment (PLAZA 5.0)

Cell cycle organisation > DNA replication > maturation > ribonuclease H2 complex (3):
Aqoxy7G00979, Aqoxy1G01469, Aqoxy4G02744

Cell cycle organisation > DNA replication > maturation > flap structure-specific endonuclease (FEN1) (2):
Aqoxy2G02412, Aqoxy5G02863

Cell cycle organisation > DNA replication > maturation > DNA ligase (LIG1) (2):
Aqoxy1G01108, Aqoxy1G02004

Cell cycle organisation > DNA replication > maturation > auxiliary factor (JHS1/DNA2) (2):
Aqoxy5G01066, Aqoxy7G00646

Identifier: 13.2.4
Parent bin: Cell cycle organisation > DNA replication
Child terms with annotated genes: Cell cycle organisation > DNA replication > maturation > ribonuclease H2 complex (3); Cell cycle organisation > DNA replication > maturation > flap structure-specific endonuclease (FEN1) (2); Cell cycle organisation > DNA replication > maturation > DNA ligase (LIG1) (2); Cell cycle organisation > DNA replication > maturation > auxiliary factor (JHS1/DNA2) (2)
